Pathway: Citrate cycle (TCA cycle) - Nocardia yunnanensis
KEGG pathway nyu00020
Organism: Nocardia yunnanensis (Prokaryotes > Bacteria > Actinomycetota > Nocardia)
The steps and any description are KEGG's general ones. This genome's genes are matched to them by orthology.
Class: Metabolism > Carbohydrate metabolism

Citrate cycle (TCA cycle, Krebs cycle) (module M00009, complete in this genome):
1. Acetyl-CoA + Oxaloacetate <=> Citrate. Citrate + CoA <=> Acetyl-CoA + H2O + Oxaloacetate (R00351, EC 2.3.3.1, 2.3.3.5). Catalysed by citrate synthase: D7D52_05375, D7D52_05390, D7D52_12075, D7D52_12080; 2-methylcitrate synthase: D7D52_13895.
2. Citrate <=> Isocitrate. Citrate <=> cis-Aconitate + H2O (R01325, EC 4.2.1.3). Catalysed by aconitate hydratase A / 2-methylisocitrate dehydratase: D7D52_18060. Then: Isocitrate <=> cis-Aconitate + H2O (R01900, EC 4.2.1.3). Catalysed by aconitate hydratase A / 2-methylisocitrate dehydratase: D7D52_18060. Alternatively: Citrate <=> Isocitrate (R01324, EC 4.2.1.3). Catalysed by aconitate hydratase A / 2-methylisocitrate dehydratase: D7D52_18060.
3. Isocitrate => 2-Oxoglutarate. Isocitrate + NADP+ <=> Oxalosuccinate + NADPH + H+ (R01899, EC 1.1.1.42). Catalysed by isocitrate dehydrogenase: D7D52_15800. Then: Oxalosuccinate <=> 2-Oxoglutarate + CO2 (R00268, EC 1.1.1.42). Catalysed by isocitrate dehydrogenase: D7D52_15800. Alternatively: Isocitrate + NADP+ <=> 2-Oxoglutarate + CO2 + NADPH + H+ (R00267, EC 1.1.1.42). Catalysed by isocitrate dehydrogenase: D7D52_15800.
4. 2-Oxoglutarate + Enzyme N6-(lipoyl)lysine => [Dihydrolipoyllysine-residue succinyltransferase] S-succinyldihydrolipoyllysine. 2-Oxoglutarate + Thiamin diphosphate <=> 3-Carboxy-1-hydroxypropyl-ThPP + CO2 (R00621, EC 1.2.4.2). Catalysed by multifunctional 2-oxoglutarate metabolism enzyme: D7D52_00980. Then: 3-Carboxy-1-hydroxypropyl-ThPP + Enzyme N6-(lipoyl)lysine <=> [Dihydrolipoyllysine-residue succinyltransferase] S-succinyldihydrolipoyllysine + Thiamin diphosphate (R03316, EC 1.2.4.2). Catalysed by multifunctional 2-oxoglutarate metabolism enzyme: D7D52_00980. Alternatively: 2-Oxoglutarate + Enzyme N6-(lipoyl)lysine <=> [Dihydrolipoyllysine-residue succinyltransferase] S-succinyldihydrolipoyllysine + CO2 (R01700, EC 1.2.4.2). Catalysed by multifunctional 2-oxoglutarate metabolism enzyme: D7D52_00980.
5. [Dihydrolipoyllysine-residue succinyltransferase] S-succinyldihydrolipoyllysine <=> Succinyl-CoA + Enzyme N6-(dihydrolipoyl)lysine. Succinyl-CoA + Enzyme N6-(dihydrolipoyl)lysine <=> CoA + [Dihydrolipoyllysine-residue succinyltransferase] S-succinyldihydrolipoyllysine (R02570, EC 2.3.1.61). Catalysed by multifunctional 2-oxoglutarate metabolism enzyme: D7D52_00980.
6. Enzyme N6-(dihydrolipoyl)lysine <=> Enzyme N6-(lipoyl)lysine. Enzyme N6-(dihydrolipoyl)lysine + NAD+ <=> Enzyme N6-(lipoyl)lysine + NADH + H+ (R07618, EC 1.8.1.4). Catalysed by dihydrolipoyl dehydrogenase: lpdA (D7D52_05840), lpdA (D7D52_32965).
- Alternative to steps 4-5: 2-Oxoglutarate <=> Succinyl-CoA. 2 Reduced ferredoxin + Succinyl-CoA + CO2 + 2 H+ <=> 2 Oxidized ferredoxin + 2-Oxoglutarate + CoA (R01197, EC 1.2.7.11, 1.2.7.3). Catalysed by 2-oxoglutarate/2-oxoacid ferredoxin oxidoreductase subunit alpha: D7D52_11595; 2-oxoglutarate/2-oxoacid ferredoxin oxidoreductase subunit beta: D7D52_11600.
7. Succinyl-CoA <=> Succinate. ATP + Succinate + CoA <=> ADP + Orthophosphate + Succinyl-CoA (R00405, EC 6.2.1.5). Catalysed by succinyl-CoA synthetase alpha subunit: sucD (D7D52_03110); succinyl-CoA synthetase beta subunit: D7D52_03115.
8. Succinate <=> Fumarate. Quinone + Succinate <=> Hydroquinone + Fumarate (R02164, EC 1.3.5.1). Catalysed by succinate dehydrogenase flavoprotein subunit: D7D52_09640, D7D52_12735, D7D52_15640; succinate dehydrogenase iron-sulfur subunit: D7D52_09635, D7D52_12740, D7D52_15645; succinate dehydrogenase cytochrome b subunit: D7D52_09645, sdhC (D7D52_15630); succinate dehydrogenase membrane anchor subunit: D7D52_15635.
9. Fumarate <=> (S)-Malate. (S)-Malate <=> Fumarate + H2O (R01082, EC 4.2.1.2). Catalysed by fumarate hydratase, class I: D7D52_08595; fumarate hydratase, class II: D7D52_01615.
10. (S)-Malate => Oxaloacetate. (S)-Malate + NAD+ <=> Oxaloacetate + NADH + H+ (R00342, EC 1.1.1.37). Catalysed by malate dehydrogenase: D7D52_11560. Alternatively: (S)-Malate + Quinone <=> Oxaloacetate + Hydroquinone (R00361, EC 1.1.5.4). Catalysed by malate dehydrogenase (quinone): mqo (D7D52_06825), mqo (D7D52_18030), mqo (D7D52_31535).

Pyruvate oxidation, pyruvate => acetyl-CoA (module M00307, complete in this genome):
1. Pyruvate + Thiamin diphosphate => 2-(alpha-Hydroxyethyl)thiamine diphosphate. Pyruvate + Thiamin diphosphate <=> 2-(alpha-Hydroxyethyl)thiamine diphosphate + CO2 (R00014, EC 1.2.4.1). Catalysed by pyruvate dehydrogenase E1 component subunit alpha: pdhA (D7D52_32960); pyruvate dehydrogenase E1 component subunit beta: D7D52_32955; pyruvate dehydrogenase E1 component: aceE (D7D52_35250).
2. 2-(alpha-Hydroxyethyl)thiamine diphosphate + Enzyme N6-(lipoyl)lysine <=> [Dihydrolipoyllysine-residue acetyltransferase] S-acetyldihydrolipoyllysine + Thiamin diphosphate (R03270, EC 1.2.4.1). Catalysed by pyruvate dehydrogenase E1 component subunit alpha: pdhA; pyruvate dehydrogenase E1 component subunit beta: D7D52_32955; pyruvate dehydrogenase E1 component: aceE.
3. [Dihydrolipoyllysine-residue acetyltransferase] S-acetyldihydrolipoyllysine <=> Acetyl-CoA + Enzyme N6-(dihydrolipoyl)lysine. Acetyl-CoA + Enzyme N6-(dihydrolipoyl)lysine <=> CoA + [Dihydrolipoyllysine-residue acetyltransferase] S-acetyldihydrolipoyllysine (R02569, EC 2.3.1.12). Catalysed by pyruvate dehydrogenase E2 component (dihydrolipoyllysine-residue acetyltransferase): D7D52_32950, sucB (D7D52_33060).
- Alternative to steps 1-3: Pyruvate => Acetyl-CoA. Pyruvate + CoA + NAD+ <=> Acetyl-CoA + CO2 + NADH + H+ (R00209, EC 1.2.1.104). Catalysed by pyruvate dehydrogenase E1 component subunit alpha: pdhA; pyruvate dehydrogenase E1 component subunit beta: D7D52_32955; pyruvate dehydrogenase E1 component: aceE; dihydrolipoyl dehydrogenase: lpdA; pyruvate dehydrogenase E2 component (dihydrolipoyllysine-residue acetyltransferase): D7D52_32950, sucB. Alternatively: 2 Reduced ferredoxin + Acetyl-CoA + CO2 + 2 H+ <=> 2 Oxidized ferredoxin + Pyruvate + CoA (R01196, EC 1.2.7.11). Catalysed by 2-oxoglutarate/2-oxoacid ferredoxin oxidoreductase subunit alpha: D7D52_11595; 2-oxoglutarate/2-oxoacid ferredoxin oxidoreductase subunit beta: D7D52_11600.
4. Enzyme N6-(dihydrolipoyl)lysine <=> Enzyme N6-(lipoyl)lysine. Reaction R07618 (lpdA), as in step 6 of module M00009.

Further reactions:
- Oxaloacetate => Phosphoenolpyruvate. GTP + Oxaloacetate <=> GDP + Phosphoenolpyruvate + CO2 (R00431, EC 4.1.1.32). Catalysed by phosphoenolpyruvate carboxykinase (GTP): D7D52_21550.
- Oxaloacetate => Phosphoenolpyruvate. ITP + Oxaloacetate <=> IDP + Phosphoenolpyruvate + CO2 (R00726, EC 4.1.1.32). Catalysed by phosphoenolpyruvate carboxykinase (GTP): D7D52_21550.
- Pyruvate => Oxaloacetate. ATP + Pyruvate + HCO3- <=> ADP + Orthophosphate + Oxaloacetate (R00344, EC 6.4.1.1). Catalysed by pyruvate carboxylase: D7D52_16385.

Modules complete in this genome:
- Citrate cycle, first carbon oxidation, oxaloacetate => 2-oxoglutarate (M00010)
- Citrate cycle, second carbon oxidation, 2-oxoglutarate => oxaloacetate (M00011)
- Gluconeogenesis, oxaloacetate => fructose-6P (M00003)
- Citrate cycle (TCA cycle, Krebs cycle) (M00009)
- Pyruvate oxidation, pyruvate => acetyl-CoA (M00307)
- Methylcitrate cycle (M00982)
